# Carbohydrate metabolism > starch metabolism > biosynthesis > starch synthase activities > starch synthase (SSI)

Organism: Oryza sativa Kitaake
Source: MapMan bin assignment (PLAZA 5.0)

Genes assigned to this bin (1):
- OsKitaake06g043800

Identifier: 3.2.2.4.1
Parent bin: Carbohydrate metabolism > starch metabolism > biosynthesis > starch synthase activities
